AGORA2 Weissella ceti NC36: Inositol phosphate metabolism
Organism: Weissella ceti NC36
3 reactions and 1 gene.

- H2O + 1D-myo-inositol 1-phosphate(2-) → myo-inositol + phosphate in the cytosol. Myo-Inositol 1-Phosphatase (EC 3.1.3.25), encoded by WCNC_RS06290. Rhea 27673; KEGG R01185; MetaNetX MNXR101570.
- H2O + 1D-myo-inositol 3-phosphate(2-) → myo-inositol + phosphate in the cytosol. Myo-Inositol 3-Phosphatase (EC 3.1.3.25), encoded by WCNC_RS06290. Rhea 30742; KEGG R01187; MetaNetX MNXR101574.
- H2O + 1D-myo-inositol 4-phosphate(2-) → myo-inositol + phosphate in the cytosol. Myo-Inositol 4-Phosphatase (EC 3.1.3.25), encoded by WCNC_RS06290. Rhea 30738; KEGG R01186; MetaNetX MNXR101579.